Subunit: WWP1
Organism: Homo sapiens

Predicted complexes listed under this subunit:
- LDLRAD3, WWP1 [hu.MAP3]
- TMEM255A, WWP1 [hu.MAP3]
- TMEM255A, LDLRAD3, WWP1 [hu.MAP3]
- TMEM255A, LDLRAD3, WWP1, TMEM51 [hu.MAP3]
- WWP2, PRRG1, GCA, TMEM255A, WWP1 [hu.MAP2]
- TMEM255A, LDLRAD3, ARRDC3, WWP1, TMEM51 [hu.MAP3]